A pathway in Rattus norvegicus.

Interactions (the order is not curated; it follows the arrows of the diagram):
1. (Guca2a, Guca2b) -> GUCY2E
2. GUCY2E -> Cyclic GMP
3. Cyclic GMP -> Myometrial relaxation (dashed line)
4. Adm -> (Gpr182 (Ackr5), Ackr3)
5. Rln1 -> (Rxfp1, Rxfp2)
6. (Rxfp1, Rxfp2) -> IGFBP (dashed line)
7. IGFBP -> Cell growth (dashed line)
8. Calca -> Vkorc1l1 (Crcp)
9. Crh -> Crhr1
10. Crhr1 -> Gnas
11. Gnas -> Gbg
12. Gnas -> Adenylyl cyclases
13. Adenylyl cyclases -> Cyclic AMP
14. Cyclic AMP -> GUCY2E (with Crhr1; dashed line)
15. Cyclic AMP -> Gucy1a1 (dashed line)
16. Cyclic AMP -> Myometrial relaxation (dashed line)
17. Cyclic AMP -> Prkar2b:Prkacb:Prkar2a:Prkar1a:Prkar1b:Prkaca complex
18. Gucy1a1 -> Cyclic GMP
19. Prkar2b:Prkacb:Prkar2a:Prkar1a:Prkar1b:Prkaca complex -| Mylk2
20. Prkar2b:Prkacb:Prkar2a:Prkar1a:Prkar1b:Prkaca complex -> (Atf4, Atf6b, Atf1, Atf5, Atf3, CREB3, Atf2, Creb1)
21. Mylk2 -> Mylk2
22. Mylk2 + ATP -> (Myl4, Myl2) + ADP
23. Corin -> GUCY2E
24. Oxt -> Oxtr
25. Oxtr -> GNAQ + Gbg (with Lpar1; inhibited by (Grk4, Arrb2, Grk5, Grk6, ARRB1))
26. GNAQ -> Phospholipase-C
27. Phospholipase-C -> IP3 (with Pip2)
28. IP3 -> (Itpr3, Itpr1, Itpr2)
29. (Itpr3, Itpr1, Itpr2) -> Calcium mobilization (dashed line)
30. Calcium mobilization -> PKC
31. Calcium mobilization -> (Calm1 (Calm3), Calm-ps2 (Calm2-ps2), Calm1)
32. PKC -| (Cnn1, Cnn2)
33. PKC -> MAPK (dashed line)
34. MAPK -> Cald1
35. (Calm1 (Calm3), Calm-ps2 (Calm2-ps2), Calm1) -> Camk2
36. (Calm1 (Calm3), Calm-ps2 (Calm2-ps2), Calm1) -> Mylk2 (inhibited by Camk2)
37. LPA -> Lpar1
38. Lpar1 -| Cyclic AMP (dashed line)
39. Ca2+ -> Calcium influx (promoted by Cacnb3)
40. Calcium influx -> PKC
41. Ca2+ -> Calcium influx (promoted by Slc8a1)
42. (Ramp1, RAMP2, Vkorc1l1 (Crcp), Ramp3) -> Gnas
43. Rxfp2 -> Gnas
44. Ackr3 -> Gnas
45. Na+ -> Na+ (promoted by Slc8a1)
46. RGS -| GNAQ
47. (Grk5, Grk4, Arrb2, Grk6, ARRB1) -| Gnas
48. Dgkz -| DAG (http://www.ncbi.nlm.nih.gov/LocusLink/LocRpt.cgi?l=8525)
49. DAG -> PKC
50. Pip2 -> DAG
51. PKC inhibitor 1 -| PKC
52. (Ryr1, Atp2a3, Ryr2, Gsto1, RYR3, Atp2a2) -> Calcium mobilization (dashed line)
53. Pge2 -> (Pde4d, Pde4b) (dashed line)
54. (Pde4d, Pde4b) -| Cyclic AMP
55. (Nos1, Nos3) -> NO
56. NO -> Myometrial relaxation (dashed line)
57. Pkib:PKIG (LOC134479283):Pkia complex -| Prkar2b:Prkacb:Prkar2a:Prkar1a:Prkar1b:Prkaca complex
58. Myl4 + ATP -> Myometrial contraction + ADP (inhibited by Cald1, (Cnn1, Cnn2); with (Acta2, Actg1, Actb, Actc1, Acta1))
59. Fos:Jun complex drives transcription or translation of (Oxtr, Gja1) (with Il6:Il1b:Maff complex, Sp1:Ets2:Nfkb1 complex, GABPB2:Gabpa complex)
60. (Oxtr, Gja1) -> Myometrial contraction (dashed line)

Also drawn, without a connecting line: Camk2g:CAMK2D:Camk2b:Camk2a complex; Prkcz:Prkcg:Prkce:Prkch:Prkcb:Prkcq:Prkca:Prkd1:Prkcd complex; Ywhab:Ywhah:Ywhaz:Ywhae:Sfn:Ywhag:Ywhaq complex; Plcg2:Plcd1:Plcg1:Plcb3 complex; Rgs1; Rgs10; Rgs2; RGS11; Rgs3; Rgs14; Rgs4; Rgs16; Rgs5; Rgs17; Rgs6; Rgs18; Rgs7; Rgs19; Rgs9; Rgs20; GNB1; Gngt1; GNG7; Igfbp1; Adcy1; Adcy6; Gnb2; GNG2; Gng8; Igfbp2; Adcy2; Adcy7; Gnb3; Gng3; Gng11; Igfbp3; Adcy3; Adcy8; Gnb4; Gng4; Gng12; Igfbp4; Adcy4; Adcy9; Gnb5; GNG5; GNG13; Igfbp5; Adcy5; Igfbp6

Genes and proteins (156): Ramp1, Igfbp6, Gng13, Rgs11, Prkcz, Adcy5, Ryr1, Atp2a3, Atf4, Gucy2e, Prkar2b, Prkcg, Adcy2, Prkce, Igfbp5, Grk4, Gnb3, Gng3, Pkib, Fos, Grk5, Oxtr, Mylk2, Gng12, Rgs2, Gng2, Rgs6, Jun, Adcy3, Gng7, Prkacb, Atf6b, Acta2, Ramp2, Ackr5, Calca, Adcy8, Adcy1, Arrb2, Atf1, Nos1, Rgs17, Prkch, Ryr2, Rgs18, Ywhab, Il6, Grk6, Crcp, Rxfp1, Cnn1, Ywhah, Camk2g, Rgs7, Myl4, Rgs1, Prkcb, Lpar1, Ramp3, Camk2d, Prkcq, Nos3, Cald1, Gsto1, Crh, Prkca, Ywhaz, Cnn2, Prkar2a, Gnb2, Gng11, Igfbp4, RYR3, Rgs10, Dgkz, Rgs5, Atp2a2, Igfbp2, Rgs20, Gnaq, Gnb5, Ywhae, Oxt, Prkar1a, Rgs9, Sfn, Adcy7, Atf5, Plcg2, Il1b, Gng5, Adm, Rgs16, Itpr3, Prkd1, Actg1, Gng8, Rxfp2, Gnb4, Prkar1b, Rgs19, Actb, Corin, GABPB2, Prkcd, Sp1, Gabpa, Adcy6, Guca2a, Itpr1, Camk2b, Crhr1, Rln1, Pde4d, Ets2, Atf3, Adcy4, Plcd1, Rgs4, Rgs14, Slc8a1, Guca2b, ARRB1, Gja1, Ywhag, Cacnb3, Ackr3, Igfbp1, LOC134479283, Pde4b, Gngt1, Pkia, Ywhaq, Creb3, Actc1, Igfbp3, Plcg1, Gnas, Maff, Prkaca, Calm3, Atf2, Gng4, Calm2-ps2, Adcy9, Calm1, Acta1, Gnb1, Myl2, Rgs3, Itpr2, Plcb3, Camk2a, Nfkb1, Creb1, Gucy1a1

Metabolites: ATP, Cyclic AMP, ADP, Cyclic GMP

Pathway name: Myometrial relaxation and contraction pathways
Rattus norvegicus pathway, WikiPathways WP289
This pathway was inferred from Homo sapiens pathway WP289.gpml (WP289_r137097) with a 95.0% conversion rate.
Classified as: smooth muscle cell; signaling pathway

This pathway illustrates signaling networks implicated in uterine muscle contraction at labor and quiescence throughout gestation (pregnancy). The muscle of the uterus, responsible for contractile activity is the myometrium. Genes in this pathway are either transcribed in myometrial muscle cells or act upon the myometrium to regulate contraction. The left half of this pathway illustrates pathways of myometrial relaxation that are active throughout normal gestation. These signaling events act to suppress coordinated contractions to prevent the early onset of labor at term, largely via activation of the adenylyl-cyclase thrhough G-protein coupled receptors. On the right side of this pathway are signaling components involved in the activation of uterine contractions at labor, in particular, activation of calcium mobilization via Oxytocin mediated binding to the Oxytocin G-protein coupled receptor. Additional genes implicated in this pathway, based on microarray expression profiling of gestation, term and postpartum of term mice are also included (e.g., Guca2b, Rdc1, Edg2) have also been included. For a detailed description of this pathway see: Salomonis et al. 


Proteins on this pathway have targeted assays available via the CPTAC Assay Portal.

Diagram labels: Regulators of G-protein signaling (RGS); Activation via CRH and cAMP; PKC; PKC inhibitor 1; Mg2+; Transcription factors; Phospholipase-C; Camk2; Gbg; IGFBP; Adenylyl cyclases; Pi +; Predicted Cxn43; Nucleus; AP-1 complex; Transcriptional regulation; Ets complex; Predicted OT-R
Notes on components:
- Adcy5: There is no SwissProt entry for a full-length sequence in mouse. This EST is from the Affymetrix Murine6500 chip.
- GUCY2E: PMID: 11854458
- Adcy2: There is no SwissProt entry for a full-length sequence in mouse. This EST is from the Affymetrix Murine6500 chip.
- Prkce: This EST is listed on the Affymetrix Murine6500 chip. The SwissProt entry name is KPCE MOUSE.
- Fos: PMID: 10218980 PMID: 7628395 [
- Jun: PMID: 10218980
- Calca: CRF HUMAN PMID: 11854458
- Nos1: PMID: 11854458
- Rxfp1: PMID: 11809971
- Nos3: PMID: 11854458
- Crh: CRF HUMAN PMID: 11854458
- Ywhaz: PMID: 9861170 PMID: 1317796
- Oxtr: Sladek SM, Westerhausen-Larson A, Roberts JM. PMID: 10377025
- Rxfp2: PMID: 11809971 LGR8 MOUSE
- Adcy4: There is no SwissProt entry for a full-length sequence in mouse. This EST is from the Affymetrix Murine6500 chip.
- Ackr3: PMID: 10614663
- Igfbp3: Relaxin is a member of the Insulin Growth Factor family of proteins. IGFBP-3 binds IGFII preferentially. (SwissProt).
- Maff: OMIM: Inoue et al. (1994) demonstrated that the US-2 element in the promoter of the human oxytocin receptor gene (OXTR; 167055) binds specifically nuclear proteins from human myometrium at parturition. Using the US-2 element in a yeast 1-hybrid system to screen a human myometrium cDNA library, Kimura et al. (1999) isolated a full-length cDNA encoding the homolog of chicken MafF. Human MAFF encodes a deduced 164-amino acid protein with a predicted molecular mass of 17.8 kD. Like other small MAF proteins (e.g., MAFG, 602020), it contains an extended leucine zipper structure and lacks an N-terminal transactivating domain. Northern blot analysis showed a strong 2.6-kb signal in mRNA from term myometrium and from kidney, but not from nonpregnant myometrium. The MAFF protein is also preferentially expressed in term myometrium. The authors concluded that MAFF plays a role in OXTR gene upregulation at term.
- Nfkb1: Localization of regulatory protein binding sites in the proximal region of human myometrial connexin 43 gene. Echetebu CO, Ali M, Izban MG, MacKay L, Garfield RE. PMID: 10421804
- Gucy1a1: PMID: 11854458
References:
- Aggelidou E et al. (2002) Up-regulation of nitric oxide synthase and modulation of the guanylate cyclase activity by corticotropin-releasing hormone but not urocortin II or urocortin III in cultured human pregnant myometrial cells. Proc Natl Acad Sci U S A. PMID 11854458
- Salomonis N et al. (2005) Identifying genetic networks underlying myometrial transition to labor. Genome Biol. PMID 15693941
- Méhats C et al. (2001) Is up-regulation of phosphodiesterase 4 activity by PGE2 involved in the desensitization of beta-mimetics in late pregnancy human myometrium? J Clin Endocrinol Metab. PMID 11701706